# Protein biosynthesis > translation initiation > mRNA loading > eIF-iso4F unwinding complex

Organism: Trochodendron aralioides
Source: MapMan bin assignment (PLAZA 5.0)

Protein biosynthesis > translation initiation > mRNA loading > eIF-iso4F unwinding complex > component eIF-iso4E (2):
- TAR362G0364
- TAR365G1024

Protein biosynthesis > translation initiation > mRNA loading > eIF-iso4F unwinding complex > component eIF-iso4G (11):
TAR374G1013, TAR383G0277, TAR383G0787, TAR383G1049, TAR624G1006, TAR625G0454, TAR626G0066, TAR626G1445, TAR629G0030, TAR636G0172, TAR636G2883

Identifier: 17.4.2.4
Parent bin: Protein biosynthesis > translation initiation > mRNA loading
Child terms with annotated genes: Protein biosynthesis > translation initiation > mRNA loading > eIF-iso4F unwinding complex > component eIF-iso4E (2); Protein biosynthesis > translation initiation > mRNA loading > eIF-iso4F unwinding complex > component eIF-iso4G (11)
